Carbohydrate metabolism > nucleotide sugar biosynthesis > UDP-L-arabinose biosynthesis > salvage biosynthesis
Aegilops tauschii, MapMan bin assignment (PLAZA 5.0)

Identifier: 3.13.7.2
Parent bin: Carbohydrate metabolism > nucleotide sugar biosynthesis > UDP-L-arabinose biosynthesis
Child terms with annotated genes: Carbohydrate metabolism > nucleotide sugar biosynthesis > UDP-L-arabinose biosynthesis > salvage biosynthesis > L-arabinose kinase (2)

Carbohydrate metabolism > nucleotide sugar biosynthesis > UDP-L-arabinose biosynthesis > salvage biosynthesis > L-arabinose kinase (2):
- AET7Gv21011000
- AET6Gv20291200
